Pathway: Butanoate metabolism - Salipiger bruguierae H15
KEGG pathway sbru00650
Organism: Salipiger bruguierae H15
The steps and any description are KEGG's general ones. This genome's genes are matched to them by orthology.
Only part of this genome's gene assignments is listed here.
Class: Metabolism > Carbohydrate metabolism

Reactions:
  Pyruvate => (S)-2-Acetolactate. (S)-2-Acetolactate + CO2 <=> 2 Pyruvate (R00226, EC 2.2.1.6). Catalysed by acetolactate synthase I/III small subunit: ilvN (PVT71_12245).
  Poly-beta-hydroxybutyrate <=> (R)-3-((R)-3-Hydroxybutanoyloxy)butanoate. Poly-beta-hydroxybutyrate + H2O <=> Poly[(R)-3-hydroxybutanoate]x + (R)-3-((R)-3-Hydroxybutanoyloxy)butanoate (R05118, EC 3.1.1.75). Catalysed by poly(3-hydroxybutyrate) depolymerase: phaZ (PVT71_02530).
